2259134.3 (emmamglass/Bacterial_Pathogens_GENRE_Database): fatty acid beta-oxidation II (peroxisome)
Organism: Sutterella megalosphaeroides
3 reactions and 2 genes.
The model file names no subsystems; reactions are grouped by the subsystem or pathway that their identifiers have in BiGG, VMH, KEGG or MetaCyc, so a group may be only a fragment of its pathway.
The model names genes by KEGG entries, such as boz:DBV39_08730. These are probably homologs, not this organism's own genes.

1. Acyl-Coa Oxidase, EC 1.3.3.6
   Myristoyl-CoA + O2 → H2O2 + (2E)-Tetradecenoyl-CoA  (cytosol)
   Genes: boz:DBV39_08730

2. Acyl-Coa Oxidase, EC 1.3.3.6
   O2 + Palmitoyl-CoA → H2O2 + (2E)-Hexadecenoyl-CoA  (cytosol)
   Genes: boz:DBV39_08730

3. Acyl-Coa Oxidase, EC 1.3.3.6
   Hexanoyl-CoA + O2 → H2O2 + (2E)-Hexenoyl-CoA  (cytosol)
   Genes: boz:DBV39_08730 or fnu:FN1424